# Penicillin and cephalosporin biosynthesis - Streptomyces albus
KEGG pathway sals00311
Organism: Streptomyces albus (Prokaryotes > Bacteria > Actinomycetota > Streptomyces)
The steps and any description are KEGG's general ones. This genome's genes are matched to them by orthology.
Class: Metabolism > Biosynthesis of other secondary metabolites

## Reactions
Cephalosporin C => Deacetylcephalosporin C. Cephalosporin C + H2O <=> Deacetylcephalosporin C + Acetate (R03062, EC 3.1.1.41). Catalysed by cephalosporin-C deacetylase: SLNWT_7151.
Cephalosporin C => (7R)-7-(5-Carboxy-5-oxopentanoyl)aminocephalosporinate. Cephalosporin C + H2O + Oxygen <=> (7R)-7-(5-Carboxy-5-oxopentanoyl)aminocephalosporinate + Ammonia + Hydrogen peroxide (R07400, EC 1.4.3.3). Catalysed by D-amino-acid oxidase: SLNWT_0394.
Penicillin => 6-Aminopenicillanate. Penicillin + H2O <=> Carboxylate + 6-Aminopenicillanate (R02170, EC 3.5.1.11). Catalysed by penicillin G amidase: SLNWT_4381.
Penicillin => Penicilloic acid. Penicillin + H2O <=> Penicilloic acid (R06363, EC 3.5.2.6). Catalysed by beta-lactamase class A: SLNWT_2804, SLNWT_4751, SLNWT_5552.
